One subsystem of EMBL GEMs Tateyamaria omphalii DOK1 4, a genome-scale metabolic model of Tateyamaria omphalii DOK1 4: 3 reactions and 4 genes.
The model file names no subsystems; reactions are grouped by the subsystem or pathway that their identifiers have in BiGG, VMH, KEGG or MetaCyc, so a group may be only a fragment of its pathway.

- H+ [periplasm] + 3 Hydroxyphenylacetic acid [periplasm] → H+ [cytosol] + 3 Hydroxyphenylacetic acid [cytosol]. HPA permease, encoded by WP_076626208.1.
- H+ + NADH + O2 + 3 Hydroxyphenylacetic acid → H2O + NAD+ + 3-4-Dihydroxyphenylacetate in the cytosol. HPA monooxygenase (EC 1.14.14.9), encoded by WP_076626104.1 and WP_076630021.1.
- Phenylacetic acid [extracellular space] ⇌ Phenylacetic acid [periplasm]. Phenylacetic acid transport via outer membrane porin, encoded by WP_076626623.1.

Genes: WP_076626208.1, WP_076626104.1, WP_076630021.1, WP_076626623.1

Subsystem: Aromatic Acid Breakdown